2692236.3 (emmamglass/ProbioticsAndWomensHealth): Reactions with no subsystem
Organism: Thalassovita mangrovi
122 reactions and 184 genes.
The model names genes by KEGG entries, such as tgl:HFZ77_01715. These are probably homologs, not this organism's own genes.

1. [enzyme]-S-sulfanylcysteine:tRNA-uridine sulfurtransferase(ATP-hydrolysing), EC 2.8.1.4
   tRNA uridine + C15812 + ATP <-> tRNA containing s2U + PPi + AMP + C15811  (cytosol)
   Genes: tgl:HFZ77_01715

2. N-acyl-L-homoserine-lactone lactonohydrolase, EC 3.1.1.81
   N-Acyl-L-homoserine lactone + H2O <-> N-Acyl-L-homoserine + H+  (cytosol)
   Genes: shz:shn_28555 or adt:APT56_16880 or scu:SCE1572_13090

3. Pled, EC 2.7.7.65
   2 GTP <-> cdiGMP + 2 PPi + 2 H+  (cytosol)
   Genes: vai:BU251_08530 or sphn:BV902_20090 or afw:Anae109_2257 or tgl:HFZ77_05675 or cale:FDN13_13375 or mai:MICA_2186 or paco:AACT_2886 or rhc:RGUI_1478 or des:DSOUD_1479 or agi:FSB73_00420 or sulf:CAP31_10900 or cfus:CYFUS_004384 or age:AA314_02099 or tjr:TherJR_1765 or slac:SKTS_23530 or mme:Marme_1643 or dap:Dacet_1843 or mlg:CWB41_12510

4. Phosphodiesterase (Misleading), EC 3.1.4.52
   H2O + cdiGMP <-> 5'-Phosphoguanylyl(3'->5')guanosine + H+  (cytosol)
   Genes: salh:HMF8227_02526 or esc:Entcl_0775 or mad:HP15_p187g91 or cja:CJA_3714 or amac:MASE_09290 or cir:C2U53_22115 or vcf:IR04_13480

5. (5-L-Glutamyl)-Peptide:Se-Methylselenocysteine 5-Glutamyltransferase, EC 2.3.2.2
   Se-Methylselenocysteine + (5-L-Glutamyl)-peptide <-> 5-L-Glutamyl-Se-methylselenocysteine + Peptide  (cytosol)
   Genes: suld:B5M07_16820 or con:TQ29_15925 or gdi:GDI1996 or tgl:HFZ77_10565 or tgl:HFZ77_01035

6. gamma-glutamyltranspeptidase family protein, EC 2.3.2.2
   Leukotriene C4 + H2O <-> LTD4 + 2-Aminoglutaric acid  (cytosol)
   Genes: suld:B5M07_16820 or con:TQ29_15925 or gdi:GDI1996 or tgl:HFZ77_10565 or tgl:HFZ77_01035

7. Gamma Glutamyl Beta Aminopropiononitrile Amidohydrolase
   2-Aminoglutaric acid + H+ + L-3-Cyanoalanine -> gamma-Glutamyl-3-aminopropiononitrile + H2O + CO2  (cytosol)
   Genes: suld:B5M07_16820 or con:TQ29_15925 or gdi:GDI1996 or tgl:HFZ77_10565 or tgl:HFZ77_01035

8. Plastoquinol:oxidized-plastocyanin oxidoreductase, EC 1.10.9.1
   Plastoquinol-9 + 2 Oxidized plastocyanin <-> Plastoquinone A + 2 Reduced plastocyanin + 2 H+  (cytosol)
   Genes: noe:CLI64_23830

9. Plastoquinol:oxidized-plastocyanin oxidoreductase, EC 1.10.9.1
   Plastoquinol-1 + 2 Oxidized plastocyanin <-> Plastoquinone-1 + 2 H+ + 2 Reduced plastocyanin  (cytosol)
   Genes: noe:CLI64_23830

10. NADH:(quinone-acceptor) oxidoreductase, EC 1.6.5.2
   Vitamin K + NADH + H+ <-> Reduced Vitamin K + NAD  (cytosol)
   Genes: esj:SJ05684_b55300 or dgi:Desgi_2643 or dat:HRM2_16600 or tgl:HFZ77_13405 or ccau:EG346_19365

11. Gallate:oxygen 4,5-oxidoreductase (decyclizing), EC 1.13.11.8
   Gallate + O2 -> 4-Carboxy-2-hydroxyhexa-2,4-dienedioate + 2 H+  (cytosol)
   Genes: tgl:HFZ77_17795 or tgl:HFZ77_17790

12. 4-Carboxy-2-oxo-3-hexenedioate delta2,delta4-2-oxo,delta3-isomerase, EC 5.3.3.10
   4-Carboxy-2-oxo-3-hexenedioate <-> 4-Carboxy-2-hydroxyhexa-2,4-dienedioate  (cytosol)
   Genes: tgl:HFZ77_15865

13. dTDPglucose 4-epimerase, EC 5.1.3.2
   dTDPglucose <-> dTDP-galactose  (cytosol)
   Genes: erf:FIU90_05980 or thw:BMG03_09310 or aht:ANTHELSMS3_01043 or bsed:DN745_17615 or rle:pRL120105 or noh:G5V57_01460 or tgl:HFZ77_19035

14. Monocarboxylic acid amide amidohydrolase, EC 3.5.1.4
   Monocarboxylic acid amide + H2O <-> NH3 + Carboxylic acid  (cytosol)
   Genes: tii:DY252_00160 or lagg:B0E33_10030 or mvq:MYVA_1393 or tgl:HFZ77_03920 or con:TQ29_10210 or pleo:OHA_2_00091

15. precorrin-6Y C5,15-methyltransferase (decarboxylating), EC 2.1.1.132
   Cobalt-precorrin 6B + 2 S-Adenosyl-L-methionine <-> Cobalt-precorrin 8 + CO2 + 2 S-Adenosyl-homocysteine + H+  (cytosol)
   Genes: ssa:SSA_0469

16. S-adenosyl-L-methionine:tRNA 5-methylaminomethyl-2-thiouridinemethyltransferase, EC 2.1.1.61
   tRNA containing 5-aminomethyl-2-thiouridine + S-Adenosyl-L-methionine <-> tRNA containing 5-methylaminomethyl-2-thiouridylate + S-Adenosyl-homocysteine + H+  (cytosol)
   Genes: bvy:NCTC9239_02746

17. Monocarboxylic acid amide hydro-lyase, EC 4.2.1.84
   Monocarboxylic acid amide <-> R-CN + H2O  (cytosol)
   Genes: rom:EI983_09570 or tgl:HFZ77_16890

18. Acetaldehyde oxime hydro-lyase, EC 4.99.1.5
   Aldoxime <-> H2O + R-CN  (cytosol)
   Genes: noh:G5V57_16060

19. N-Acetylmuramoyl-Ala amidohydrolase, EC 3.5.1.28
   N-Acetylmuramoyl-Ala + H2O <-> N-Acetyl-D-muramoate + L-Alanine  (cytosol)
   Genes: keb:GXN75_10275 or pars:DRW48_10105 or dai:Desaci_1549 or chy:CHY_2485 or tgl:HFZ77_03935 or tgl:HFZ77_07140 or ded:DHBDCA_p2737

20. Protein biosynthesis
   0.5 L-Alanine + 0.25 L-Arginine + 0.5 L-Asparagine + 0.5 L-Aspartate + 0.05 L-Cysteine + 0.25 L-Glutamine + 0.5 L-Glutamate + 0.5 Glycine + 0.05 L-Histidine + 0.5 L-Isoleucine + 0.5 L-Leucine + 0.5 L-Lysine + 0.25 L-Methionine + 0.5 L-Phenylalanine + 0.25 L-Proline + 0.5 L-Serine + 0.5 L-Threonine + 0.05 L-Tryptophan + 0.25 L-Tyrosine + 0.5 L-Valine + H2O + 20 ATP -> Protein biosynthesis + 20 ADP + 20 Phosphate  (cytosol)

21. Biomass Reaction
   0.4 Protein biosynthesis + 0.15 RNA transcription + 0.05 DNA replication + 0.05 Lipid + 0.2 Cell Wall polymer + 0.2 Cofactor Pool + 20 H2O + 20 ATP -> Biomass + 20 ADP + 20 Phosphate  (cytosol)

22. Atp:L-Selenomethione S-Adenosyltransferase, EC 2.5.1.6
   Selenomethionine + H2O + ATP <-> Se-Adenosylselenomethionine + Phosphate + PPi + H+  (cytosol)
   Genes: tgl:HFZ77_15080 or con:TQ29_13225

23. 1.3.1.10-RXN, EC 1.3.1.104, 1.3.1.39
   Acyl-[acyl-carrier protein] + NADP <-> trans-2,3-Dehydroacyl-[acyl-carrier protein] + NADPH + H+  (cytosol)
   Genes: tgl:HFZ77_14955 or tgl:HFZ77_02210

24. UDP-N-acetyl-D-glucosamine:protein-O-beta-N-acetyl-D-glucosaminyl transferase, EC 2.4.1.255
   [Protein]-L-serine + UDP-N-acetylglucosamine <-> [Protein]-3-O-(N-acetyl-D-glucosaminyl)-L-serine + UDP  (cytosol)
   Genes: mgm:Mmc1_1636 or oxy:HCG48_16650 or mrm:A7982_07195 or pvr:PverR02_26045 or txi:TH3_07240

25. Fadh2:Nad+ Oxidoreductase, EC 1.5.1.37
   NADH + FAD + H+ <-> NAD + FADH2  (cytosol)
   Genes: ypac:CEW88_22145 or lae:LBAT_1462

26. Reduced-Riboflavin:Nad+ Oxidoreductase, EC 1.5.1.30, 1.5.1.41
   NADH + 2 H+ + Riboflavin <-> Reduced riboflavin + NAD  (cytosol)
   Genes: ypac:CEW88_22145 or lae:LBAT_1462

27. O3-Acetyl-L-serine acetate-lyase (adding hydrogen sulfide), EC 2.5.1.47, 2.5.1.49
   H2S2O3 + O-Acetyl-L-serine + trdrd <-> Acetate + H+ + Sulfite + L-Cysteine + trdox  (cytosol)
   Genes: pfla:Pflav_073950 or rpm:RSPPHO_02409 or pseg:D3H65_19375 or rua:D1823_01845 or tgl:HFZ77_00910 or tgl:HFZ77_18560

28. Citrate Oxaloacetate-Lyase (Forming Acetate From The Pro-S Carboxymethyl Group Of Citrate), EC 4.1.3.6
   Citrate <-> Acetate + Oxaloacetate  (cytosol)
   Genes: tii:DY252_03090 or pde:Pden_4110 or rid:RIdsm_05111

29. Hydrogen Sulfide Nadp Oxidoreductase
   3 H2O + NADP + H2S <-> NADPH + 5 H+ + Sulfite  (cytosol)
   Genes: pgv:SL003B_2575 or mtun:MTUNDRAET4_0241.2 or tgl:HFZ77_04145 or rpc:RPC_0660

30. Fructokinase, EC 2.7.1.1, 2.7.1.4
   ATP + D-Fructose <-> ADP + H+ + D-fructose-6-phosphate  (cytosol)
   Genes: bme:BMEI1779

31. 2-Propyn-1-al:NAD+ oxidoreductase, EC 1.2.1.3
   2-Propyn-1-al + H2O + NAD <-> Propynoate + NADH + 2 H+  (cytosol)
   Genes: rhp:LPB142_07230 or tgl:HFZ77_10515 or rfr:Rfer_1025 or tgl:HFZ77_10370

32. ATP:N-acetyl-D-glucosamine 1-phosphotransferase, EC 2.7.1.162
   ATP + N-Acetyl-beta-D-glucosamine <-> 2-acetamido-2-deoxy-1-O-phosphonato-alpha-D-glucopyranose + ADP + H+  (cytosol)
   Genes: pdt:Prede_2170 or tgl:HFZ77_11430 or sagu:CDO87_10615 or ecog:FIV45_00980

33. Cyanoglycoside glucohydrolase, EC 3.2.1.21
   Cyanoglycoside + H2O <-> Cyanohydrin + D-Glucose  (cytosol)
   Genes: noa:BKM31_32915 or now:GBF35_11770

34. B-Galactosidase, EC 3.2.1.108, 3.2.1.23
   Galactose + D-Glucose -> LACT + H2O  (cytosol)
   Genes: sur:STAUR_1759

35. Glucose 6-Phosphate Dehydrogenase (G6P-A), EC 1.1.1.49
   NADP + 6-O-phosphonato-alpha-D-glucopyranose <-> NADPH + H+ + 6-phospho-D-glucono-1-5-lactone  (cytosol)
   Genes: tgl:HFZ77_02330

36. Protein N6 Octanoyl Lysine Sulfur Sulfurtransferase
   2 S + Protein N6-(octanoyl)lysine + S-Adenosyl-L-methionine <-> Protein N6-(lipoyl)lysine + L-Methionine + H+ + 5'-Deoxyadenosine  (cytosol)
   Genes: tgl:HFZ77_01875

37. 2-oxoglutarate synthase, EC 1.2.7.3
   CO2 + H+ + Succinyl-CoA + Reducedferredoxin <-> CoA + 2-Oxoglutarate + Oxidizedferredoxin  (cytosol)
   Genes: sth:STH224 or mmil:sm9_1878

38. (FeFe)-hydrogenase, EC 1.12.7.2, 1.12.99.-
   2 H+ + 2 Reducedferredoxin <-> 2 Oxidizedferredoxin + H2  (cytosol)
   Genes: atm:ANT_22050 or mvn:Mevan_0071 or kpf:IX53_06785 or barc:AOA65_1904

39. Zeta Carotene Hydrogen Donor Oxygen Oxidoreductase
   Neurosporene + H2 -> zeta-Carotene  (cytosol)
   Genes: syne:Syn6312_1408

40. 1,2-Dihydroxy-1,2-dihydrophenylacetyl-CoA Hydratase/Isomerase/Ketothiolase complex
   1,2-Dihydroxy-1,2-dihydrophenylacetyl-CoA + 2 H2O + CoA <-> Acetyl-CoA + H+ + (3S)-3-Hydroxyadipyl-CoA + H2  (cytosol)

41. Acetyl-Coa Carboxylase (Biotin-Dependent), EC 6.4.1.2
   Carboxybiotin-carboxyl-carrier protein + Acetyl-CoA <-> Malonyl-CoA + Holo-[carboxylase]  (cytosol)
   Genes: tgl:HFZ77_14895 or tgl:HFZ77_09445

42. B-Ketoacyl Synthetase (Octadecanoate)
   16 NADPH + Acetyl-CoA + 23 H+ + 8 Malonyl-CoA -> ocdca + 7 H2O + 16 NADP + 9 CoA + 8 CO2  (cytosol)

43. Phospholipase A2 (phosphatidate, n-C18:0) (periplasm), EC 3.1.1.4
   1,2-dioctadecanoyl-sn-glycerol 3-phosphate + H2O <-> 1-octadecanoyl-sn-glycerol 3-phosphate + 2 H+ + ocdca  (cytosol)

44. Lysophospholipase L1 (2-acylglycerophosphotidate, n-C18:0) (periplasm), EC 3.1.1.5
   H2O + 1-octadecanoyl-sn-glycerol 3-phosphate <-> H+ + Glycerol-3-phosphate + ocdca  (cytosol)

45. Glycerol-3-Phosphate: Acyl-Coa Acyltransferase (16:0), EC 2.3.1.15
   H+ + Glycerol-3-phosphate + Palmitoyl-CoA <-> 1-hexadecanoyl-sn-glycerol 3-phosphate + CoA  (cytosol)

46. palmitoyl-1-acylglycerol-3-phosphate O-acyltransferase, EC 2.3.1.51
   Palmitoyl-CoA + 1-hexadecanoyl-sn-glycerol 3-phosphate <-> CoA + 1,2-dihexadecanoyl-sn-glycerol 3-phosphate  (cytosol)

47. CDP-diacylglycerol synthetase (n-C16:0), EC 2.7.7.41
   1,2-dihexadecanoyl-sn-glycerol 3-phosphate + CTP <-> CDP-1,2-dihexadecanoylglycerol + PPi + H+  (cytosol)

48. Phosphatidylglycerol synthase (n-C16:0), EC 2.7.8.5
   Glycerol-3-phosphate + CDP-1,2-dihexadecanoylglycerol <-> CMP + Phosphatidylglycerophosphate dihexadecanoyl  (cytosol)

49. Lipid composition
   0.005 Phosphatidylglycerophosphate ditetradecanoyl + 0.005 Phosphatidylglycerophosphate dihexadecanoyl + 0.005 Diglucosyl-1,2 dipalmitoylglycerol + 0.005 Monoglucosyl-1,2 dipalmitoylglycerol + 0.005 Phosphatidylglycerol dioctadecanoyl + 0.005 Diglucosyl-1,2 dimyristoylglycerol + 0.005 Monoglucosyl-1,2 dimyristoylglycerol -> Lipid  (cytosol)

50. diacylglycerol kinase (n-C16:0), EC 2.7.1.107
   1,2-Diacyl-sn-glycerol dihexadecanoyl + ATP <-> ADP + 1,2-dihexadecanoyl-sn-glycerol 3-phosphate  (cytosol)

51. Phosphatidylglycerol synthase (n-C14:0), EC 2.7.8.5
   Glycerol-3-phosphate + CDP-1,2-ditetradecanoylglycerol <-> CMP + Phosphatidylglycerophosphate ditetradecanoyl  (cytosol)

52. glycerol-3-phosphate acyltransferase (C14:0), EC 2.3.1.15
   Glycerol-3-phosphate + Myristoyl-ACP <-> ACP + 1-tetradecanoyl-sn-glycerol 3-phosphate  (cytosol)

53. 1-tetradecanoyl-sn-glycerol 3-phosphate O-acyltransferase (n-C14:0), EC 2.3.1.51
   1-tetradecanoyl-sn-glycerol 3-phosphate + H+ + Myristoyl-ACP <-> 1,2-ditetradecanoyl-sn-glycerol 3-phosphate + ACP  (cytosol)

54. diacylglycerol kinase (n-C14:0), EC 2.7.1.107
   1,2-Diacyl-sn-glycerol ditetradecanoyl + ATP <-> 1,2-ditetradecanoyl-sn-glycerol 3-phosphate + ADP  (cytosol)

55. CDP-diacylglycerol synthetase (n-C14:0), EC 2.7.7.41
   CTP + 1,2-ditetradecanoyl-sn-glycerol 3-phosphate <-> CDP-1,2-ditetradecanoylglycerol + PPi + H+  (cytosol)

56. B-Ketoacyl Synthetase (Palmitate, N-C16:0)
   14 NADPH + Acetyl-CoA + 20 H+ + 7 Malonyl-CoA -> 6 H2O + 14 NADP + 8 CoA + 7 CO2 + Palmitate  (cytosol)

57. biotin carboxylase, EC 6.3.4.14
   ATP + H2CO3 + Holo-[carboxylase] <-> ADP + Phosphate + H+ + Carboxybiotin-carboxyl-carrier protein  (cytosol)
   Genes: tgl:HFZ77_05150

58. acetyl-CoA:phosphinothricin N-acetyltransferase, EC 2.3.1.183
   L-2-Amino-4-(hydroxymethylphosphinyl)butanoate + Acetyl-CoA <-> N-Acetylphinothricin + CoA + H+  (cytosol)
   Genes: sxi:SXIM_43020 or strf:ASR50_19280 or mmw:Mmwyl1_0488

59. Cofactor Pool
   0.005 Folate + 0.005 Mn2+ + 0.005 Na+ + 0.005 Ca2+ + 0.005 K+ + 0.005 BIOT + 0.005 PAN + 0.005 Pyridoxol + 0.005 Nicotinamide + 0.005 ABEE + 0.005 Riboflavin + 0.005 Thiamin + 0.005 Co2+ + 0.005 Mg + 0.005 Fe2+ + 0.005 Cl- + 0.005 Acetyl-CoA + 0.0005 CoA + 0.0005 FAD + 0.005 NAD + 0.005 NADH + 0.005 NADP + 0.005 NADPH + 0.005 ATP + 0.005 ADP + 0.5 Phosphate + 0.005 PPi + 0.005 GTP + 0.005 GDP -> Cofactor Pool  (cytosol)

60. fatty acid oxidation (octanoyl-CoA), peroxisomal
   3 H2O + 3 NAD + 3 O2 + 3 CoA + Octanoyl-CoA <-> 3 NADH + 4 Acetyl-CoA + 3 H2O2 + 3 H+  (cytosol)

61. Phenylacetyl-CoA oxygenase/reductase
   O2 + Phenylacetyl-CoA + H2 <-> 1,2-Dihydroxy-1,2-dihydrophenylacetyl-CoA  (cytosol)

62. ethanol:quinone oxidoreductase, EC 1.1.5.5
   Ethanol + Q <-> Acetaldehyde + QH2  (cytosol)
   Genes: bge:BC1002_3760 or yre:HEC60_20595

63. rxn03282, EC 1.1.1.1
   5beta-Cholestane-3alpha,7alpha,26-triol + NAD <-> NADH + H+ + 3alpha,7alpha-Dihydroxy-5beta-cholestan-26-al  (cytosol)
   Genes: ret:RHE_CH00460 or rle:RL3344 or bxe:Bxe_B2357

64. 3alpha,7alpha-Dihydroxy-5beta-cholestan-26-al:NAD+ oxidoreductase, EC 1.2.1.3
   3alpha,7alpha-Dihydroxy-5beta-cholestan-26-al + H2O + NAD <-> 3alpha,7alpha-Dihydroxy-5beta-cholestanate + NADH + 2 H+  (cytosol)
   Genes: rhp:LPB142_07230 or tgl:HFZ77_10515 or rfr:Rfer_1025 or tgl:HFZ77_10370

65. tRNA containing 5-carboxymethylaminomethyl-2-thiouridine:oxygenoxidoreductase, EC 1.5.3.-
   tRNA containing cnm5s2U + H2O + O2 <-> tRNA containing 5-aminomethyl-2-thiouridine + H2O2 + Glyoxalate  (cytosol)
   Genes: bvy:NCTC9239_02746

66. rxn02425
   H2O + L-methylmalonyl-CoA -> CoA + H+ + Methylmalonate  (cytosol)
   Genes: tgl:HFZ77_11130

67. glutathione-disulfide reductase, EC 1.8.1.7
   NADH + H+ + Oxidized glutathione <-> NAD + 2 GSH  (cytosol)
   Genes: tgl:HFZ77_05615 or mzh:Mzhil_1631

68. UDP-glucose:ditrans,octacis-undecaprenyl-phosphate glucose phosphotransferase, EC 2.7.8.31
   (2Z,6Z,10Z,14Z,18Z,22Z,26Z,30Z,34E,38E)-3,7,11,15,19,23,27,31,35,39,43-undecamethyltetratetraconta-2,6,10,14,18,22,26,30,34,38,42-undecaen-1-yl phosphate + UDP-glucose <-> alpha-D-Glucopyranosyl-diphospho-ditrans,octacis-undecaprenol + UMP  (cytosol)
   Genes: hni:W911_04430 or bbt:BBta_1068

69. Histidinol dehydrogenase, EC 1.1.1.23
   H2O + 2 NAD + L-Histidinol <-> 2 NADH + 3 H+ + L-Histidine  (cytosol)
   Genes: tgl:HFZ77_06505

70. 4-(phosphonooxy)threonine:NAD oxidoreductase, EC 1.1.1.262
   NAD + 4-(Phosphonooxy)-threonine -> NADH + CO2 + 3-Amino-2-oxopropyl phosphate  (cytosol)
   Genes: tgl:HFZ77_02470 or rhj:HZY79_12550 or dts:BI380_15110

71. R07981_c
   2 1,3,7-Trimethyluric acid + 2 H2O + 3 O2 + 4 H+ -> 2 3,6,8-Trimethylallantoin + 2 CO2 + 2 H2O2  (cytosol)
   Genes: sme:SM_b21284

72. 3'-Phosphoadenylylsulfate:chondroitin 4'-sulfotransferase, EC 2.8.2.5
   Chondroitin + 3-phosphoadenylylsulfate <-> Chondroitin 4-sulfate + Adenosine 3-5-bisphosphate + H+  (cytosol)
   Genes: nit:NAL212_1308

73. 3'(2'),5'-BISPHOSPHATE-NUCLEOTIDASE-RXN, EC 3.1.3.7
   H2O + Adenosine 3-5-bisphosphate -> Phosphate + AMP  (cytosol)
   Genes: dly:Dehly_0011 or tgl:HFZ77_11810 or dat:HRM2_10850

74. Purine-Nucleoside:Phosphate Ribosyltransferase, EC 2.4.2.1
   Purine + Ribose 1-phosphate -> Nebularine + Phosphate  (cytosol)
   Genes: tgl:HFZ77_08345

75. GDP-mannose:D-Glc-beta-(1->4)-Glc-alpha-1-diphospho-ditrans,octacis-undecaprenol 3-alpha-mannosyltransferase, EC 2.4.1.252
   D-Glc-beta-(1->4)-Glc-alpha-1-diphospho-ditrans,octacis-undecaprenol + GDP-mannose <-> D-Man-alpha-(1->3)-D-Glc-beta-(1->4)-D-Glc-alpha-1-diphospho-ditrans,octacis-undecaprenol + GDP  (cytosol)
   Genes: sjp:SJA_C2-01960

76. CTP:tRNA cytidylyltransferase, EC 2.7.7.72
   tRNA with a 3' cytidine + CTP <-> tRNA with a 3' CC + PPi + H+  (cytosol)
   Genes: tbd:Tbd_2360 or tmg:US01_C0001G0452 or rde:RD1_0409

77. ATP:tRNA adenylyltransferase, EC 2.7.7.72
   tRNA with a 3' CC + ATP <-> tRNA with a 3' CCA end + PPi + H+  (cytosol)
   Genes: tbd:Tbd_2360 or tmg:US01_C0001G0452 or rde:RD1_0409

78. (S)-2-Acetolactate pyruvate-lyase (carboxylating), EC 2.2.1.6
   2-Hydroxyethyl-ThPP + Pyruvate <-> (2S)-2-hydroxy-2-methyl-3-oxobutanoate + TPP  (cytosol)
   Genes: tgl:HFZ77_05730 or tgl:HFZ77_03900 or tgl:HFZ77_03895

79. (S)-2-Aceto-2-hydroxybutanoate pyruvate-lyase (carboxylating), EC 2.2.1.6
   2-Oxobutyrate + 2-Hydroxyethyl-ThPP <-> 2-Aceto-2-hydroxybutanoate + TPP  (cytosol)
   Genes: tgl:HFZ77_05730 or tgl:HFZ77_03900 or tgl:HFZ77_03895

80. 2-Acetolactate pyruvate-lyase (carboxylating), EC 2.2.1.6
   Pyruvate + 2-Hydroxyethyl-ThPP <-> TPP + ALCTT  (cytosol)
   Genes: tgl:HFZ77_05730 or tgl:HFZ77_03900 or tgl:HFZ77_03895

81. Dihydrolipoamide Dehydrogenase, EC 1.8.1.4
   NAD + Dihydrolipoamide <-> NADH + H+ + Lipoamide  (cytosol)
   Genes: bgd:bgla_1g18080 or tgl:HFZ77_08470 or bon:A361_08805 or tgl:HFZ77_02900

82. 3-Methyl-2-Oxobutanoate:Lipoamide Oxidoreductase(Decarboxylating And Acceptor-2-Methylpropanoylating), EC 1.2.4.4
   Lipoamide + H+ + 3-Methyl-2-oxobutanoate -> S-(2-Methylpropionyl)-dihydrolipoamide + CO2  (cytosol)
   Genes: tgl:HFZ77_16950 or phm:PSMK_10410 or sfc:Spiaf_2502

83. 2-oxoisovalerate dehydrogenase, putative / 3-methyl-2-oxobutanoate dehydrogenase, putative / branched-chain alpha-keto acid dehydrogenase E1 alpha subunit, putative, EC 1.2.4.4
   2-Oxo-3-methylvalerate + H+ + Lipoamide <-> S-(2-Methylbutanoyl)-dihydrolipoamide + CO2  (cytosol)
   Genes: tgl:HFZ77_16950 or phm:PSMK_10410 or sfc:Spiaf_2502

84. PYRUVATEDECARB-RXN, EC 1.2.4.1
   Pyruvate + H+ + Lipoamide -> CO2 + S-Acetyldihydrolipoamide  (cytosol)
   Genes: tgl:HFZ77_03050 or tgl:HFZ77_03055

85. Nicotinate Nucleotide Pyrophosphate Phosphoribosyltransferase Carboxylating
   H+ + 5 PRPP + 3 Quinolinate -> 13 CO + 6 PPi + 3 Nicotinate ribonucleotide  (cytosol)
   Genes: tgl:HFZ77_18830

86. tRNA-guanine:queuine tRNA-ribosyltransferase, EC 2.4.2.29
   Base Q + tRNA guanine <-> tRNA queuine + Guanine  (cytosol)
   Genes: psf:PSE_3210 or rua:D1823_06150

87. Acylphosphatase, EC 3.6.1.7
   H2O + 1,3-Bisphospho-D-glycerate -> Phosphate + H+ + 3-Phosphoglycerate  (cytosol)
   Genes: pecq:AD017_30410 or tgl:HFZ77_08335

88. Methanol Hydrogen Peroxide Oxidoreductase, EC 1.11.1.21, 1.11.1.6, 1.11.1.7
   H2O2 + Methanol -> 2 H2O + Formaldehyde  (cytosol)
   Genes: tgl:HFZ77_08975

89. 2-Methyl-3-oxopropanoate:NAD+ oxidoreductase (CoA-propanoylating), EC 1.2.1.27
   3-Oxo-2-methylpropanoate + NAD + CoA <-> NADH + CO2 + Propionyl-CoA  (cytosol)
   Genes: tgl:HFZ77_01985

90. 4a-hydroxytetrahydrobiopterin hydro-lyase, EC 4.2.1.96
   4a-Hydroxytetrahydrobiopterin <-> Dihydrobiopterin + H2O  (cytosol)
   Genes: tgl:HFZ77_10060

91. Os03g0599800 protein, EC 5.4.99.30
   UDP-L-arabinofuranose <-> UDP-L-arabinose  (cytosol)
   Genes: mfla:GO485_01700

92. Se-Adenosylselenohomocysteine hydrolase, EC 3.3.1.1
   Se-Adenosylselenohomocysteine + H2O <-> Selenohomocysteine + Adenosine  (cytosol)
   Genes: tgl:HFZ77_11390

93. Aconitate Hydratase, Glyoxysome, EC 4.2.1.3
   Citrate <-> Isocitrate  (cytosol)
   Genes: hyf:DTO96_101282 or con:TQ29_07955

94. (3R)-3-hydroxyacyl-CoA hydro-lyase, EC 4.2.1.119
   (R)-3-Hydroxyacyl-CoA <-> trans-2-Enoyl-CoA + H2O  (cytosol)
   Genes: pcay:FRD00_09620

95. Udp Glucose Nad 6 Oxidoreductase
   H2O + NAD + UDP-glucose -> NADH + 4 H+ + UDPglucuronate  (cytosol)
   Genes: tgl:HFZ77_18985

96. Urishiol Oxidase, EC 1.10.3.2
   O2 + 4 Catechol + Quinol -> 5 (4-hydroxyphenyl)oxidanyl + 2 H2O + H+  (cytosol)

97. DNA replication
   dATP + 0.5 dCTP + TTP + 0.5 dGTP + 4 ATP + H2O -> DNA replication + 4 ADP + 4 Phosphate + PPi  (cytosol)

98. Utp-Monosaccharide-1-Phosphate Uridylyltransferase, EC 2.7.7.64
   UTP + N-Acetyl-D-glucosamine1-phosphate <-> UDP-N-acetyl-D-mannosamine + PPi  (cytosol)

99. mevalonate kinase (ctp)
   Mevalonic acid + CTP <-> 5-phosphomevalonate + H+ + CDP  (cytosol)

100. Lipopolysaccharide synthesis (Ecoli)
   2 UDP-glucose + 4 H+ + 2 CDPethanolamine + 3 CMP-KDO + kdo2-lipid a + 3 ADP-L-glycero-D-manno-heptose <-> lipopolysaccharide (Ecoli) + 3 ADP + 2 UDP + 3 CMP + 2 CDP  (cytosol)

101. Gram negative cell wall biosynthesis
   2 lipopolysaccharide (Ecoli) + 0.05 generic peptidoglycan (mass) -> Cell Wall polymer  (cytosol)

102. palmitoyl-UDP-glucosyltransferase (monoglucosyl)
   UDP-glucose + 1,2-Diacyl-sn-glycerol dihexadecanoyl <-> UDP + Monoglucosyl-1,2 dipalmitoylglycerol  (cytosol)

103. palmitoyl-UDP-glucosyltransferase (diglucosyl)
   UDP-glucose + Monoglucosyl-1,2 dipalmitoylglycerol <-> UDP + Diglucosyl-1,2 dipalmitoylglycerol  (cytosol)

104. Decanoyl-Coa Hydrolase, EC 3.1.2.2
   H2O + Decanoyl-CoA -> Decanoate + CoA + H+  (cytosol)

105. Aldehyde Dehydrogenase [Nad(P)+], EC 1.2.1.5
   H2O + NAD + (S)-(-)-Citronellal <-> NADH + Decanoate  (cytosol)

106. RNA transcription
   0.5 CTP + 0.5 UTP + 2 ATP + 0.5 GTP + H2O -> RNA transcription + 2 ADP + 2 Phosphate + PPi  (cytosol)

107. L-Aspartate:ammonia ligase (ADP-forming), EC 6.3.1.4
   ATP + NH3 + L-Aspartate -> L-Asparagine + ADP + Phosphate + H+  (cytosol)

108. Peptidoglycan synthesis
   Undecaprenyl-diphospho-N-acetylmuramoyl-(N-acetylglucosamine)-L-alanyl-gamma-D-glutamyl-L-lysyl-D-alanyl-D-alanine + Undecaprenyl-diphospho-N-acetylmuramoyl--N-acetylglucosamine-L-ala-D-glu-meso-2-6-diaminopimeloyl-D-ala-D-ala + 4 ATP + H2O -> generic peptidoglycan (mass) + Bactoprenyl diphosphate + 0.5 D-Alanine + 4 ADP + 4 Phosphate  (cytosol)

109. Gram positive cell wall biosynthesis
   0.05 Teichoic acid + 1.5 generic peptidoglycan (mass) -> Cell Wall polymer  (cytosol)

110. 4-Aminobenzoate Hydroxylase, EC 1.14.13.27
   O2 + 2 H+ + ABEE + NADH-P-OR-NOP <-> H2O + CO2 + p-Aminophenol + NAD(P)+  (cytosol)

111. Teichoic acid biosynthesis
   N-Acetyl-beta-D-mannosaminyl-1,4-N-acetyl-D- glucosaminyldiphosphoundecaprenol + CDPglycerol -> CMP + Teichoic acid  (cytosol)

112. Protoporphyrinogen oxidase, EC 1.3.3.4
   3 O2 + 6 H+ + ProtoporphyrinogenIX <-> 6 H2O + Protoporphyrin  (cytosol)

113. alcohol dehydrogenase [NAD(P)+], EC 1.1.1.71
   NADP + H+ + Fenchyl alcohol <-> (S)-(-)-Citronellal + NADPH  (cytosol)

114. Sodium Pump, EC 3.6.3.9, 7.2.2.l
   H2O [extracellular] + ATP [cytosol] + 2 K+ [extracellular] + 3 Na+ [extracellular] <-> ADP [cytosol] + Phosphate [cytosol] + H+ [cytosol] + 2 K+ [cytosol] + 3 Na+ [cytosol]

115. myristoyl-UDP-glucosyltransferase (monoglucosyl)
   UDP-glucose + 1,2-Diacyl-sn-glycerol ditetradecanoyl <-> UDP + Monoglucosyl-1,2 dimyristoylglycerol  (cytosol)

116. myristoyl-UDP-glucosyltransferase (diglucosyl)
   Monoglucosyl-1,2 dimyristoylglycerol + UDP-glucose <-> Diglucosyl-1,2 dimyristoylglycerol + UDP  (cytosol)

117. Cytochrome C Oxidase, EC 1.7.2.1, 1.9.3.1
   O2 + 4 Cytochrome c2+ + 4 H+ <-> 4 Cytochrome c3+ + 2 H2O  (cytosol)
   Genes: bov:BOV_0478 or meu:ACJ67_11675 or hhy:Halhy_4875 or tgl:HFZ77_18365 or tgl:HFZ77_07345 or tgl:HFZ77_07325 or rhj:HZY79_01585

118. Nitrite:(acceptor) oxidoreductase, EC 1.7.99.4
   H2O + Nitrite + 2 Cytochrome c3+ <-> Nitrate + 3 H+ + 2 Cytochrome c2+  (cytosol)
   Genes: csz:CSSP291_07365 or tpro:Ga0080559_TMP4478

119. AMP,sulfite:(acceptor) oxidoreductase, EC 1.8.99.2
   AMP + 2 Cytochrome c3+ + Selenite <-> 2 Cytochrome c2+ + Adenylylselenate  (cytosol)
   Genes: dma:DMR_29670

120. ATP:adenylylsulfate 3'-phosphotransferase, EC 2.7.1.25
   ATP + Adenylylselenate <-> 3'-Phosphoadenylylselenate + ADP + H+  (cytosol)
   Genes: rpd:RPD_1153 or bgp:BGL_1c26460 or pmob:HG718_01310 or brk:CWS35_01960 or brq:CIT40_27720

121. cardiolipin synthase (periplasmic, n-C18:0)
   2 Phosphatidylglycerol dioctadecanoyl <-> cardiolipin tetraoctadecanoyl + Glycerol  (cytosol)

122. cardiolipin hydrolase (periplasm, n-C18:0)
   cardiolipin tetraoctadecanoyl + H2O <-> 1,2-dioctadecanoyl-sn-glycerol 3-phosphate + Phosphatidylglycerol dioctadecanoyl  (cytosol)

Genes: bov:BOV_0478, meu:ACJ67_11675, hhy:Halhy_4875, tgl:HFZ77_18365, tgl:HFZ77_07345, tgl:HFZ77_07325, rhj:HZY79_01585, tgl:HFZ77_01715, shz:shn_28555, adt:APT56_16880, scu:SCE1572_13090, vai:BU251_08530, sphn:BV902_20090, afw:Anae109_2257, tgl:HFZ77_05675, cale:FDN13_13375, mai:MICA_2186, paco:AACT_2886, rhc:RGUI_1478, des:DSOUD_1479, agi:FSB73_00420, sulf:CAP31_10900, cfus:CYFUS_004384, age:AA314_02099, tjr:TherJR_1765, slac:SKTS_23530, mme:Marme_1643, dap:Dacet_1843, mlg:CWB41_12510, suld:B5M07_16820, con:TQ29_15925, gdi:GDI1996, tgl:HFZ77_10565, tgl:HFZ77_01035, salh:HMF8227_02526, esc:Entcl_0775, mad:HP15_p187g91, cja:CJA_3714, amac:MASE_09290, cir:C2U53_22115, vcf:IR04_13480, noe:CLI64_23830, esj:SJ05684_b55300, dgi:Desgi_2643, dat:HRM2_16600, tgl:HFZ77_13405, ccau:EG346_19365, tgl:HFZ77_17795, tgl:HFZ77_17790, erf:FIU90_05980, thw:BMG03_09310, aht:ANTHELSMS3_01043, bsed:DN745_17615, rle:pRL120105, noh:G5V57_01460, tgl:HFZ77_19035, tii:DY252_00160, lagg:B0E33_10030, mvq:MYVA_1393, tgl:HFZ77_03920, con:TQ29_10210, pleo:OHA_2_00091, ssa:SSA_0469, rom:EI983_09570, tgl:HFZ77_16890, keb:GXN75_10275, pars:DRW48_10105, dai:Desaci_1549, chy:CHY_2485, tgl:HFZ77_03935, tgl:HFZ77_07140, ded:DHBDCA_p2737, tgl:HFZ77_15080, con:TQ29_13225, tgl:HFZ77_14955, tgl:HFZ77_02210, mgm:Mmc1_1636, oxy:HCG48_16650, mrm:A7982_07195, pvr:PverR02_26045, txi:TH3_07240, ypac:CEW88_22145, lae:LBAT_1462, pfla:Pflav_073950, rpm:RSPPHO_02409, pseg:D3H65_19375, rua:D1823_01845, tgl:HFZ77_00910, tgl:HFZ77_18560, bme:BMEI1779, rhp:LPB142_07230, tgl:HFZ77_10515, rfr:Rfer_1025, tgl:HFZ77_10370, rpd:RPD_1153, bgp:BGL_1c26460, pmob:HG718_01310, brk:CWS35_01960, brq:CIT40_27720, pdt:Prede_2170, tgl:HFZ77_11430, sagu:CDO87_10615, ecog:FIV45_00980, tgl:HFZ77_14895, tgl:HFZ77_09445, noa:BKM31_32915, now:GBF35_11770, tgl:HFZ77_02330, tgl:HFZ77_01875, sth:STH224, mmil:sm9_1878, dly:Dehly_0011, tgl:HFZ77_11810, dat:HRM2_10850, tgl:HFZ77_16950, phm:PSMK_10410, sfc:Spiaf_2502, bge:BC1002_3760, yre:HEC60_20595, ret:RHE_CH00460, rle:RL3344, bxe:Bxe_B2357, bvy:NCTC9239_02746, pgv:SL003B_2575, mtun:MTUNDRAET4_0241.2, tgl:HFZ77_04145, rpc:RPC_0660, tgl:HFZ77_11130, tgl:HFZ77_05615, mzh:Mzhil_1631, hni:W911_04430, bbt:BBta_1068, csz:CSSP291_07365, tpro:Ga0080559_TMP4478, tgl:HFZ77_06505, tgl:HFZ77_02470, rhj:HZY79_12550, dts:BI380_15110, sme:SM_b21284, sxi:SXIM_43020, strf:ASR50_19280, mmw:Mmwyl1_0488, nit:NAL212_1308, tgl:HFZ77_08345, atm:ANT_22050, mvn:Mevan_0071, kpf:IX53_06785, barc:AOA65_1904, sjp:SJA_C2-01960, tbd:Tbd_2360, tmg:US01_C0001G0452, rde:RD1_0409, tgl:HFZ77_05730, tgl:HFZ77_03900, tgl:HFZ77_03895, noh:G5V57_16060, bgd:bgla_1g18080, tgl:HFZ77_08470, bon:A361_08805, tgl:HFZ77_02900, tgl:HFZ77_15865, tgl:HFZ77_18830, psf:PSE_3210, rua:D1823_06150, pecq:AD017_30410, tgl:HFZ77_08335, tgl:HFZ77_03050, tgl:HFZ77_03055, tii:DY252_03090, pde:Pden_4110, rid:RIdsm_05111, tgl:HFZ77_08975, syne:Syn6312_1408, tgl:HFZ77_01985, dma:DMR_29670, tgl:HFZ77_10060, mfla:GO485_01700, tgl:HFZ77_11390, hyf:DTO96_101282, con:TQ29_07955, pcay:FRD00_09620, tgl:HFZ77_05150, sur:STAUR_1759, tgl:HFZ77_18985